Organism: Caballeronia sordidicola. Proteins placed by automatic annotation (unreviewed entries).

Sub-pathway: xanthine from guanine
Step 1 of 1: guanine deaminase (EC 3.5.4.3). Genes: AWB64_00631 (A0A158F0R9), AWB64_02019 (A0A158FZU9), AWB64_05887 (A0A158IBV2), BSU04_44735 (A0A226WLB6), PAMC26510_17650 (A0A242MRM5), PAMC26510_14625 (A0A242MV36)
  guanine + H2O + H(+) = xanthine + NH4(+) [RHEA:14665]

Pathway: guanine degradation (purine metabolism) in Caballeronia sordidicola.
